Organism: Candidatus Nitrosotenuis uzonensis. Proteins placed by automatic annotation (unreviewed entries).

Member: fructose-bisphosphatase (EC 3.1.3.11); fructose-bisphosphate aldolase (EC 4.1.2.13). Genes: fbp (NITUZ_30493, V6AT85)
  beta-D-fructose 1,6-bisphosphate + H2O = beta-D-fructose 6-phosphate + phosphate [RHEA:11064]
  beta-D-fructose 1,6-bisphosphate = D-glyceraldehyde 3-phosphate + dihydroxyacetone phosphate [RHEA:14729]
Member: triose-phosphate isomerase (EC 5.3.1.1). Genes: tpiA (NITUZ_30425, V6ATH2)
  D-glyceraldehyde 3-phosphate = dihydroxyacetone phosphate [RHEA:18585]
Member: phosphoenolpyruvate carboxykinase (ATP) (EC 4.1.1.49). Genes: pckA (NITUZ_140306, V6AR77)
  oxaloacetate + ATP = phosphoenolpyruvate + ADP + CO2 [RHEA:18617]

Pathway: gluconeogenesis (carbohydrate biosynthesis) in Candidatus Nitrosotenuis uzonensis.
